# Valine, leucine and isoleucine degradation - Sulfurimonas aquatica
KEGG pathway saqt00280
Organism: Sulfurimonas aquatica (Prokaryotes > Bacteria > Campylobacterota > Sulfurimonas)
Genes are placed on KEGG's reference pathway by orthology. The organism may not use every step.
Class: Metabolism > Amino acid metabolism

Reactions:
* L-Leucine <=> 4-Methyl-2-oxopentanoate. L-Leucine + 2-Oxoglutarate <=> 4-Methyl-2-oxopentanoate + L-Glutamate (R01090, EC 2.6.1.42). Catalysed by branched-chain amino acid aminotransferase: GJV85_01840.
* L-Valine <=> 3-Methyl-2-oxobutanoic acid. L-Valine + 2-Oxoglutarate <=> 3-Methyl-2-oxobutanoic acid + L-Glutamate (R01214, EC 2.6.1.42). Catalysed by branched-chain amino acid aminotransferase: GJV85_01840.
* L-Isoleucine <=> (S)-3-Methyl-2-oxopentanoic acid. L-Isoleucine + 2-Oxoglutarate <=> (S)-3-Methyl-2-oxopentanoic acid + L-Glutamate (R02199, EC 2.6.1.42). Catalysed by branched-chain amino acid aminotransferase: GJV85_01840.

Compounds on the reference map, across all species:
Acetyl-CoA; Thiamin diphosphate; Succinyl-CoA; Propanoyl-CoA; L-Leucine; 3-Methyl-2-oxobutanoic acid; Acetoacetate; L-Valine; 4-Methyl-2-oxopentanoate; Acetoacetyl-CoA; 2-Methyl-3-oxopropanoate; (S)-3-Hydroxy-3-methylglutaryl-CoA; L-Isoleucine; 2-Methylpropanoyl-CoA; (S)-3-Methyl-2-oxopentanoic acid; (S)-Methylmalonyl-CoA; (R)-3-Amino-2-methylpropanoate; (R)-Methylmalonyl-CoA; Methylmalonate; 3-Methylbutanoyl-CoA; 3-Methylcrotonyl-CoA; 3-Methylglutaconyl-CoA; L-3-Aminoisobutanoate; 2-Methylacetoacetyl-CoA; 2-Methylbut-2-enoyl-CoA; 2-Methylprop-2-enoyl-CoA; (2S,3S)-3-Hydroxy-2-methylbutanoyl-CoA; Branched chain fatty acid; 3-Hydroxyisovaleryl-CoA; (S)-3-Hydroxyisobutyryl-CoA; (S)-3-Hydroxyisobutyrate; (S)-Methylmalonate semialdehyde; Enzyme N6-(lipoyl)lysine; Enzyme N6-(dihydrolipoyl)lysine; 3-Methyl-1-hydroxybutyl-ThPP; [Dihydrolipoyllysine-residue (2-methylpropanoyl)transferase] S-(3-methylbutanoyl)dihydrolipoyllysine; 2-Methyl-1-hydroxypropyl-ThPP; [Dihydrolipoyllysine-residue (2-methylpropanoyl)transferase] S-(2-methylpropanoyl)dihydrolipoyllysine; 2-Methyl-1-hydroxybutyl-ThPP; [Dihydrolipoyllysine-residue (2-methylpropanoyl)transferase] S-(2-methylbutanoyl)dihydrolipoyllysine; (S)-2-Methylbutanoyl-CoA; 3-Hydroxyisovalerate

Related pathways:
* Citrate cycle (TCA cycle); Pyrimidine metabolism; Valine, leucine and isoleucine biosynthesis; Propanoate metabolism; Terpenoid backbone biosynthesis
